Putrescine biosynthesis I

Organism: Arabidopsis halleri
Source: Plant Reactome R-AHA-1119447; GO: obsolete putrescine biosynthetic process from arginine (GO:0033388)

Inferred computationally, by protein orthology, from the curated rice pathway; names of forms and residue numbers follow that pathway's proteins.

Part of: Amine and polyamine biosynthesis

Steps:

Step 1. Arginine decarboxylase
Reaction: L-Arg -> CO2 + AGM
Takes place in: cytosol
Enzyme or catalyst: Homologues of pyridoxal-dependent decarboxylase protein (LOC_OS06G04070.1), arginine decarboxylase activity (EC 4.1.1.19)
Where:
  L-Arg = L-argininium(1+)
  AGM = agmatinium(2+)
  Homologues of pyridoxal-dependent decarboxylase protein (LOC_OS06G04070.1) = any of g26534, g00457
Leads on, in another pathway, to: Agmatine deiminase (in Putrescine biosynthesis II)

Members (2): g00457, g26534